# Penicillium digitatum Pd1 (Pendig1)

Carbohydrate-active enzymes of this genome, by CAZy family (JGI protein ids).
Taxonomy ID: 1170230
Lineage: cellular organisms; Eukaryota; Opisthokonta; Fungi; Dikarya; Ascomycota; saccharomyceta; Pezizomycotina; leotiomyceta; Eurotiomycetes; Eurotiomycetidae; Eurotiales; Aspergillaceae; Penicillium; Penicillium digitatum
PMID: 23171342
Glycoside Hydrolases (GH) in 178 proteins; GlycosylTransferases (GT) in 91 proteins; Polysaccharide Lyases (PL) in 6 proteins; Carbohydrate Esterases (CE) in 14 proteins; Auxiliary Activitys (AA) in 31 proteins; Carbohydrate-Binding Modules (CBM) in 32 proteins

GH1 (3): 14660; 10689; 15860
GH2 (4): 13465; 15862; 15369; 15984
GH3 (15): 15423; 11120; 13008; 12274; 13201; 11313; 11262; 17677; 9287; 13251; 17042; 15486; 16056; 9406; 9502
GH5 (7): 17336; 15371; 11287; 13275; 15091; 12678; 13448
GH5+CBM1 (1): 14545
GH6 (1): 11736
GH7 (1): 15140
GH7+CBM1 (1): 13276
GH10+CBM1 (1): 12502
GH11 (1): 11156
GH12 (2): 10677; 9749
GH13 (4): 12909; 11768; 17497; 11769
GH13+CBM20 (1): 12041
GH13+GH133 (1): 14335
GH13+GT5 (4): 11767; 13200; 17580; 12910
GH15 (1): 17017
GH15+CBM20 (1): 12042
GH16 (14): 12301; 12570; 10863; 9403; 15881; 17296; 12302; 17650; 12724; 16493; 10408; 10870; 16017; 16223
GH17 (5): 12185; 10725; 13084; 12084; 17590
GH18 (6): 12466; 12780; 13334; 16419; 13320; 10638
GH18+CBM18+GH18 (1): 17468
GH20 (2): 11132; 16387
GH28 (8): 12033; 9607; 10024; 14470; 9350; 14278; 9640; 15025
GH30 (1): 13357
GH31 (6): 16748; 17649; 10176; 12788; 16472; 12483
GH32 (3): 9510; 14804; 9596
GH35 (4): 14729; 13756; 14250; 14884
GH36 (2): 16931; 11636
GH37 (1): 12215
GH38 (1): 8954
GH43 (3): 12282; 10112; 16080
GH47 (6): 13592; 12191; 15287; 14681; 14900; 10187
GH51 (2): 9210; 11741
GH53 (1): 14929
GH54+CBM42 (1): 10428
GH55 (3): 15783; 12441; 14699
GH63 (1): 9382
GH64 (1): 15328
GH65 (1): 14796
GH67 (1): 13004
GH71 (5): 11259; 10340; 12872; 15064; 15870
GH71+CBM24+CBM24 (1): 11797
GH72 (3): 17532; 9985; 11730
GH72+CBM43 (3): 12061; 17762; 16737
GH75 (1): 11283
GH76 (6): 9687; 13758; 15861; 13550; 15867; 14307
GH78 (4): 15024; 10772; 11364; 17494
GH79 (1): 10770
GH81 (1): 9730
GH92 (4): 12516; 12481; 13766; 10773
GH93 (2): 15419; 12069
GH95 (1): 10690
GH105 (1): 15845
GH114 (2): 11280; 17135
GH125 (1): 11519
GH128 (1): 10964
GH131 (1): 12490
GH132 (2): 13398; 14757
GH135 (2): 11351; 17134
GH154 (1): 14922
GH162 (1): 17755
GHnc (6): 12614; 11551; 15264; 17077; 17834; 11831
GHnc+CBM50 (1): 8957
GT1 (6): 8947; 11560; 15648; 9501; 12231; 14919
GT2 (14): 11842; 12552; 10098; 11787; 13143; 15987; 13605; 17239; 10352; 10678; 9146; 10563; 15986; 14259
GT3 (1): 12773
GT4 (7): 17687; 13911; 17137; 14938; 17679; 11622; 15601
GT8 (4): 12022; 15439; 16359; 17617
GT15 (3): 13959; 13048; 13703
GT20 (5): 15069; 16368; 17408; 15792; 12416
GT21 (1): 13264
GT22 (4): 12342; 14765; 15297; 9926
GT24 (1): 15635
GT31 (2): 10143; 14173
GT32 (8): 9462; 13102; 13354; 14378; 17659; 16058; 17761; 17328
GT33 (1): 12535
GT34 (2): 12306; 10991
GT35 (1): 10449
GT39 (2): 13807; 16382
GT41 (1): 16474
GT48 (1): 12183
GT50 (1): 13462
GT57 (2): 17513; 11535
GT58 (1): 13978
GT59 (1): 17558
GT62 (3): 17837; 17212; 16155
GT66 (1): 14139
GT69 (2): 16767; 13223
GT71 (2): 9434; 13891
GT76 (1): 11073
GT90 (4): 10407; 16492; 15441; 14591
GTnc (5): 10960; 12018; 17475; 11493; 13561
PL1 (3): 17283; 13735; 16395
PL3 (1): 11092
PL4 (2): 17702; 14808
CE4 (2): 17682; 10199
CE5 (2): 14758; 16944
CE8 (3): 17505; 9349; 10023
CE9 (1): 17038
CE12 (2): 10088; 12616
CE16 (1): 15090
CEnc (1): 16568
AA1 (6): 13909; 14592; 13120; 16997; 12835; 10898
AA2 (2): 12499; 15299
AA3 (15): 13302; 11870; 17039; 16535; 9603; 10848; 15827; 17247; 13361; 16730; 10005; 16735; 11148; 14523; 13674
AA4 (1): 13209
AA6 (1): 16423
AA7 (2): 15894; 16940
AA9 (1): 10356
AA11 (2): 12844; 11673
AA16 (1): 14705
CBM1 (1): 14122
CBM18 (1): 17522
CBM18+CE4+CBM18 (1): 11589
CBM18+GH16 (1): 15239
CBM21 (1): 15935
CBM48 (2): 9442; 10527
CBM48+GH13 (1): 13713
CBM50 (3): 11671; 9207; 16787
CBM50+CBM18 (2): 15016; 12435
CBM50+CBM18+GH18 (1): 13982
CBM50+CBM50+CBM50+CBM50+CBM50 (1): 13980
CBM63 (1): 13158
CBM87+CE18 (1): 17136